Pathway: Butanoate metabolism - Klebsiella electrica
KEGG pathway ree00650
Organism: Klebsiella electrica (Prokaryotes > Bacteria > Enterobacteria > Klebsiella)
The steps and any description are KEGG's general ones. This genome's genes are matched to them by orthology.
Class: Metabolism > Carbohydrate metabolism

[GABA (gamma-Aminobutyrate) shunt (module M00027, partly present)]
Step 1: L-Glutamate => 4-Aminobutanoate. Reaction R00261. No gene is listed for this step.
Step 2: 4-Aminobutanoate <=> Succinate semialdehyde. 4-Aminobutanoate + 2-Oxoglutarate <=> Succinate semialdehyde + L-Glutamate (R01648, EC 2.6.1.19). Catalysed by 4-aminobutyrate aminotransferase: puuE (electrica_00278).
Step 3: Succinate semialdehyde => Succinate. Succinate semialdehyde + NAD+ + H2O <=> Succinate + NADH + H+ (R00713, EC 1.2.1.16, 1.2.1.24). Catalysed by succinate-semialdehyde dehydrogenase / glutarate-semialdehyde dehydrogenase: gabD (electrica_04089); succinate-semialdehyde dehydrogenase: sad (electrica_02476). Alternatively: Succinate semialdehyde + NADP+ + H2O <=> Succinate + NADPH + H+ (R00714, EC 1.2.1.16, 1.2.1.79). Catalysed by succinate-semialdehyde dehydrogenase / glutarate-semialdehyde dehydrogenase: gabD; succinate-semialdehyde dehydrogenase: sad.

[Further reactions]
- Acetyl-CoA <=> Acetoacetyl-CoA. 2 Acetyl-CoA <=> CoA + Acetoacetyl-CoA (R00238, EC 2.3.1.9). Catalysed by acetyl-CoA C-acetyltransferase: thlA_3 (electrica_00848), thlA_4 (electrica_02177).
- Acetoacetate <=> (R)-3-Hydroxybutanoate. (R)-3-Hydroxybutanoate + NAD+ <=> Acetoacetate + NADH + H+ (R01361, EC 1.1.1.30). Catalysed by 3-hydroxybutyrate dehydrogenase: bdhA (electrica_02174).
- Acetoacetate <=> Acetoacetyl-CoA. Succinyl-CoA + Acetoacetate <=> Succinate + Acetoacetyl-CoA (R00410, EC 2.8.3.5). Catalysed by 3-oxoacid CoA-transferase subunit A: scoA (electrica_02179); 3-oxoacid CoA-transferase subunit B: scoB (electrica_02178).
- Succinate <=> Fumarate. Quinone + Succinate <=> Hydroquinone + Fumarate (R02164, EC 1.3.5.1). Catalysed by succinate dehydrogenase flavoprotein subunit: sdhA (electrica_03598); succinate dehydrogenase iron-sulfur subunit: sdhB (electrica_03597); succinate dehydrogenase cytochrome b subunit: sdhC (electrica_03600); succinate dehydrogenase membrane anchor subunit: sdhD (electrica_03599); succinate dehydrogenase flavoprotein subunit: frdA (electrica_04657); succinate dehydrogenase iron-sulfur subunit: frdB (electrica_04658); succinate dehydrogenase subunit C: frdC (electrica_04659); succinate dehydrogenase subunit D: frdD (electrica_04660).
- Pyruvate => Acetyl-CoA. Acetyl-CoA + Formate <=> CoA + Pyruvate (R00212, EC 2.3.1.54). Catalysed by formate C-acetyltransferase: pflB (electrica_03379).
- Pyruvate => (S)-2-Acetolactate. (S)-2-Acetolactate + CO2 <=> 2 Pyruvate (R00226, EC 2.2.1.6). Catalysed by acetolactate synthase I/II/III large subunit: ilvB (electrica_00026), budB (electrica_02168), ilvI (electrica_04255), ilvG (electrica_04917); acetolactate synthase I/III small subunit: ilvN (electrica_00027), ilvH (electrica_04254); acetolactate synthase II small subunit: ilvM (electrica_04916).
- (S)-2-Acetolactate => (R)-Acetoin. (S)-2-Acetolactate <=> (R)-Acetoin + CO2 (R02948, EC 4.1.1.5). Catalysed by acetolactate decarboxylase: alsD (electrica_02169).
- (R)-Acetoin <=> (R,R)-Butane-2,3-diol. (R,R)-Butane-2,3-diol + NAD+ <=> (R)-Acetoin + NADH + H+ (R02946, EC 1.1.1.4). Catalysed by meso-butanediol dehydrogenase / (S,S)-butanediol dehydrogenase / diacetyl reductase: budC_1 (electrica_00804), budC_2 (electrica_02167).
- Diacetyl => (R)-Acetoin. (R)-Acetoin + NAD+ <=> Diacetyl + NADH + H+ (R02855, EC 1.1.1.303). Catalysed by meso-butanediol dehydrogenase / (S,S)-butanediol dehydrogenase / diacetyl reductase: budC_1, budC_2.
- Diacetyl => (S)-Acetoin. Diacetyl + NADH + H+ <=> (S)-Acetoin + NAD+ (R09078, EC 1.1.1.304). Catalysed by meso-butanediol dehydrogenase / (S,S)-butanediol dehydrogenase / diacetyl reductase: budC_1, budC_2.
- (S)-Acetoin <=> (S,S)-Butane-2,3-diol. (S,S)-Butane-2,3-diol + NAD+ <=> (S)-Acetoin + NADH + H+ (R03707, EC 1.1.1.76). Catalysed by meso-butanediol dehydrogenase / (S,S)-butanediol dehydrogenase / diacetyl reductase: budC_1, budC_2.
- Pyruvate => Acetyl-CoA. 2 Reduced ferredoxin + Acetyl-CoA + CO2 + 2 H+ <=> 2 Oxidized ferredoxin + Pyruvate + CoA (R01196, EC 1.2.7.1). Catalysed by pyruvate-ferredoxin/flavodoxin oxidoreductase: nifJ_1 (electrica_02741), nifJ_2 (electrica_03291).
- Butanal => Butanoyl-CoA. Butanal + CoA + NAD+ <=> Butanoyl-CoA + NADH + H+ (R01172, EC 1.2.1.10). Catalysed by acetaldehyde dehydrogenase (acetylating): adhE_5 (electrica_04426); acetaldehyde dehydrogenase / alcohol dehydrogenase: adhE_4 (electrica_02067); acetaldehyde dehydrogenase: mhpF (electrica_02139).
- Crotonoyl-CoA <=> (S)-3-Hydroxybutanoyl-CoA. (S)-3-Hydroxybutanoyl-CoA <=> Crotonoyl-CoA + H2O (R03026, EC 4.2.1.17). Catalysed by enoyl-CoA hydratase: paaF (electrica_02714); 3-hydroxyacyl-CoA dehydrogenase / enoyl-CoA hydratase / 3-hydroxybutyryl-CoA epimerase: fadJ (electrica_01417); 3-hydroxyacyl-CoA dehydrogenase / enoyl-CoA hydratase / 3-hydroxybutyryl-CoA epimerase / enoyl-CoA isomerase: fadB (electrica_04849).
- (S)-3-Hydroxybutanoyl-CoA <=> Acetoacetyl-CoA. (S)-3-Hydroxybutanoyl-CoA + NAD+ <=> Acetoacetyl-CoA + NADH + H+ (R01975, EC 1.1.1.35). Catalysed by 3-hydroxyacyl-CoA dehydrogenase / enoyl-CoA hydratase / 3-hydroxybutyryl-CoA epimerase: fadJ; 3-hydroxyacyl-CoA dehydrogenase / enoyl-CoA hydratase / 3-hydroxybutyryl-CoA epimerase / enoyl-CoA isomerase: fadB.
- (S)-3-Hydroxybutanoyl-CoA <=> Acetoacetyl-CoA. (S)-3-Hydroxybutanoyl-CoA + NADP+ <=> Acetoacetyl-CoA + NADPH + H+ (R01976, EC 1.1.1.157). Catalysed by 3-hydroxybutyryl-CoA dehydrogenase: mmgB (electrica_02176), paaH (electrica_02712).
- (S)-3-Hydroxybutanoyl-CoA <=> (R)-3-Hydroxybutanoyl-CoA (R03276, EC 5.1.2.3). Catalysed by 3-hydroxyacyl-CoA dehydrogenase / enoyl-CoA hydratase / 3-hydroxybutyryl-CoA epimerase: fadJ; 3-hydroxyacyl-CoA dehydrogenase / enoyl-CoA hydratase / 3-hydroxybutyryl-CoA epimerase / enoyl-CoA isomerase: fadB.
- meso-2,3-Butanediol <=> (R)-Acetoin. meso-2,3-Butanediol + NAD+ <=> (R)-Acetoin + NADH + H+ (R10505, EC 1.1.1.-). Catalysed by meso-butanediol dehydrogenase / (S,S)-butanediol dehydrogenase / diacetyl reductase: budC_1, budC_2.
